A KEGG organism pathway
Organism: Globicephala melas (long-finned pilot whale) (Eukaryotes > Animals > Mammals > Artiodactyla)
The steps and any description are KEGG's general ones. This genome's genes are matched to them by orthology.

Interactions and regulation (reference wiring, genes placed by orthology):
Key: -> activation, -| inhibition, => induced expression, =| repressed expression, --- binding, -+- dissociation, ..> indirect effect, -/- lost interaction, ... state change.
Calcium cation -> TRPC1
Serotonin -> HTR2C/HTR2B/HTR2A
HTR2C/HTR2B/HTR2A -> GNAQ
GNAQ -> PLCB3 group (PLCB3, PLCB2, PLCB4, PLCB1)
PLCB3 group -> D-myo-Inositol 1,4,5-trisphosphate
D-myo-Inositol 1,4,5-trisphosphate -> ITPR1/ITPR2
Serotonin -> HTR3A/HTR3B/115856250 [HTR3]; HTR6/HTR7; HTR1A group (HTR1A, HTR1E, HTR1B, HTR1F, HTR1D); HTR5A
HTR2C/HTR2B/HTR2A -> CACNA1C group (CACNA1C, CACNA1D, CACNA1F, CACNA1S)
GNAQ -> PLA2G4B group (PLA2G4B, PLA2G4F, PLA2G4D, PLA2G4E, PLA2G4A)
HTR5A -> GNAI1 group (GNAI1, GNAI2, GNAI3, GNAO1, GNB1, GNB2, GNB4, GNB5, GNG3, GNG4, GNG5, GNG7, GNG8, GNG10, GNG12, GNG14, GNG13, GNGT2, 115853693 [GNG11], 115853512 [GNGT1])
GNAI1 group -> PLCB3 group; KCNJ3 group (KCNJ3, KCNJ6, KCNJ9, KCNJ5)
GNAI1 group -| CACNA1A/CACNA1B; ADCY5
HTR1A group -> GNAI1 group
HTR6/HTR7 -> GNAS/138842343 [GNAS]
GNAS/138842343 [GNAS] -> ADCY5
Diacylglycerol -> PRKCA/PRKCB/PRKCG
Calcium cation -> PRKCA/PRKCB/PRKCG
PTGS2/115854506 [PTGS1] -| ADCY5 (indirect effect)
PRKCA/PRKCB/PRKCG -| CASP3
Calcium cation -> HRAS/KRAS/NRAS; DUSP1 (indirect effect)
DUSP1 -| MAPK1/MAPK3 (dephosphorylation)
MAPK1/MAPK3 -> PRKCA/PRKCB/PRKCG
HRAS/KRAS/NRAS -> ARAF/BRAF/RAF1
ARAF/BRAF/RAF1 -> MAP2K1
MAP2K1 -> MAPK1/MAPK3 (phosphorylation)
RAPGEF3 -> 3',5'-Cyclic AMP
3',5'-Cyclic AMP -> PRKACB/PRKACA

Genes:
MAOA (115841198): monoamine oxidase [K00274; EC 1.4.3.4]
MAOB (115841199): monoamine oxidase [K00274; EC 1.4.3.4]
ALOX12 (115856126): arachidonate 12-lipoxygenase [K00458; EC 1.13.11.31]
ALOX15 (115856204): arachidonate 15-lipoxygenase [K00460; EC 1.13.11.33]
ALOX5 (115845791): arachidonate 5-lipoxygenase [K00461; EC 1.13.11.34]
TPH1 (115839621): tryptophan 5-monooxygenase [K00502; EC 1.14.16.4]
TPH2 (115858444): tryptophan 5-monooxygenase [K00502; EC 1.14.16.4]
115854506: prostaglandin-endoperoxide synthase 1 [K00509; EC 1.14.99.1]
DDC (115860986): aromatic-L-amino-acid/L-tryptophan decarboxylase [K01593; EC 4.1.1.28, 4.1.1.105]
CASP3 (115839337): caspase 3 [K02187; EC 3.4.22.56]
PRKCA (115842743): (RefSeq) protein kinase C alpha type [K02677; EC 2.7.11.13]
HRAS (115849552): (RefSeq) GTPase HRas isoform X1 [K02833]
HTR1A (115845048): 5-hydroxytryptamine receptor 1 [K04153]
HTR1E (115854711): 5-hydroxytryptamine receptor 1 [K04153]
HTR1B (115854778): 5-hydroxytryptamine receptor 1 [K04153]
HTR1F (115855693): 5-hydroxytryptamine receptor 1 [K04153]
HTR1D (115862989): 5-hydroxytryptamine receptor 1 [K04153]
HTR2C (115841615): 5-hydroxytryptamine receptor 2 [K04157]
HTR2B (115863491): 5-hydroxytryptamine receptor 2 [K04157]
HTR2A (115866624): 5-hydroxytryptamine receptor 2 [K04157]
HTR5A (115851616): 5-hydroxytryptamine receptor 5 [K04161]
HTR6 (115863494): 5-hydroxytryptamine receptor 6 [K04162]
HTR7 (115857770): 5-hydroxytryptamine receptor 7 [K04163]
CACNA1A (115865532): voltage-dependent calcium channel P/Q type alpha-1A [K04344]
PRKACB (115858306): protein kinase A [K04345; EC 2.7.11.11]
PRKACA (115865255): protein kinase A [K04345; EC 2.7.11.11]
GNG12 (115858246): guanine nucleotide-binding protein G(I)/G(S)/G(O) subunit gamma-12 [K04347]
GNG14 (115865304): guanine nucleotide-binding protein G(I)/G(S)/G(O) subunit gamma-12 [K04347]
BRAF (115851757): B-Raf proto-oncogene serine/threonine-protein kinase [K04365; EC 2.7.11.1]
RAF1 (115844121): RAF proto-oncogene serine/threonine-protein kinase [K04366; EC 2.7.11.1]
MAP2K1 (115862891): mitogen-activated protein kinase kinase 1 [K04368; EC 2.7.12.2]
MAPK1 (115841907): mitogen-activated protein kinase 1/3 [K04371; EC 2.7.11.24]
MAPK3 (115861165): mitogen-activated protein kinase 1/3 [K04371; EC 2.7.11.24]
APP (115865876): (RefSeq) amyloid-beta precursor protein isoform X1 [K04520]
GNAO1 (115847844): guanine nucleotide-binding protein G(o) subunit alpha [K04534]
GNB1 (115865985): guanine nucleotide-binding protein G(I)/G(S)/G(T) subunit beta-1 [K04536]
GNB2 (115846800): guanine nucleotide-binding protein G(I)/G(S)/G(T) subunit beta-2 [K04537]
GNB4 (115856659): guanine nucleotide-binding protein subunit beta-4 [K04538]
GNB5 (115864751): guanine nucleotide-binding protein subunit beta-5 [K04539]
GNG3 (115840632): guanine nucleotide-binding protein G(I)/G(S)/G(O) subunit gamma-3 [K04540]
GNG4 (115843514): guanine nucleotide-binding protein G(I)/G(S)/G(O) subunit gamma-4 [K04541]
GNG5 (115858310): guanine nucleotide-binding protein G(I)/G(S)/G(O) subunit gamma-5 [K04542]
GNG7 (115846726): guanine nucleotide-binding protein G(I)/G(S)/G(O) subunit gamma-7 [K04543]
GNG8 (115862262): guanine nucleotide-binding protein G(I)/G(S)/G(O) subunit gamma-8 [K04544]
GNG10 (115854589): guanine nucleotide-binding protein G(I)/G(S)/G(O) subunit gamma-10 [K04545]
115853693: guanine nucleotide-binding protein G(I)/G(S)/G(O) subunit gamma-11 [K04546]
GNG13 (115861461): guanine nucleotide-binding protein G(I)/G(S)/G(O) subunit gamma-13 [K04547]
115853512: guanine nucleotide-binding protein G(T) subunit gamma-T1 [K04548]
GNGT2 (115843661): guanine nucleotide-binding protein G(I)/G(S)/G(O) subunit gamma-T2 [K04549]
GNAI1 (115840856): guanine nucleotide-binding protein G(i) subunit alpha [K04630]
GNAI2 (115858889): guanine nucleotide-binding protein G(i) subunit alpha [K04630]
GNAI3 (115859697): guanine nucleotide-binding protein G(i) subunit alpha [K04630]
GNAS (115844532): guanine nucleotide-binding protein G(s) subunit alpha [K04632]
138842343: guanine nucleotide-binding protein G(s) subunit alpha [K04632]
GNAQ (115863786): guanine nucleotide-binding protein G(q) subunit alpha [K04634]
HTR3A (115841346): 5-hydroxytryptamine receptor 3 [K04819]
HTR3B (115844760): 5-hydroxytryptamine receptor 3 [K04819]
115856250: 5-hydroxytryptamine receptor 3 [K04819]
CACNA1B (115842847): voltage-dependent calcium channel N type alpha-1B [K04849]
CACNA1C (115841104): voltage-dependent calcium channel L type alpha-1C [K04850]
CACNA1D (115858982): voltage-dependent calcium channel L type alpha-1D [K04851]
CACNA1F (115847133): voltage-dependent calcium channel L type alpha-1F [K04853]
CACNA1S (115845968): voltage-dependent calcium channel L type alpha-1S [K04857]
KCND2 (115853880): potassium voltage-gated channel Shal-related subfamily D member 2 [K04892]
KCNN2 (115860240): potassium intermediate/small conductance calcium-activated channel subfamily N member 2 [K04943]
ITPR1 (115859112): inositol 1,4,5-triphosphate receptor type 1 [K04958]
ITPR2 (115839157): inositol 1,4,5-triphosphate receptor type 2 [K04959]
TRPC1 (115862011): transient receptor potential cation channel subfamily C member 1 [K04964]
KCNJ3 (115851046): potassium inwardly-rectifying channel subfamily J member 3 [K04997]
KCNJ5 (115844186): potassium inwardly-rectifying channel subfamily J member 5 [K04999]
KCNJ6 (115865870): potassium inwardly-rectifying channel subfamily J member 6 [K05000]
KCNJ9 (115844839): potassium inwardly-rectifying channel subfamily J member 9 [K05002]
SLC6A4 (115856017): solute carrier family 6 (neurotransmitter transporter, serotonin) member 4 [K05037]
GABRB2 (115844287): gamma-aminobutyric acid receptor subunit beta [K05181]
GABRB3 (115861901): gamma-aminobutyric acid receptor subunit beta [K05181]
GABRB1 (115865604): gamma-aminobutyric acid receptor subunit beta [K05181]
PLCB3 (115840589): (RefSeq) 1-phosphatidylinositol 4,5-bisphosphate phosphodiesterase beta-3 [K05858; EC 3.1.4.11]
PLCB2 (115845249): (RefSeq) 1-phosphatidylinositol 4,5-bisphosphate phosphodiesterase beta-2 isoform X1 [K05858; EC 3.1.4.11]
PLCB4 (115861605): (RefSeq) 1-phosphatidylinositol 4,5-bisphosphate phosphodiesterase beta-4 isoform X1 [K05858; EC 3.1.4.11]
PLCB1 (115861608): (RefSeq) 1-phosphatidylinositol 4,5-bisphosphate phosphodiesterase beta-1 isoform X1 [K05858; EC 3.1.4.11]
115857893: cytochrome P450 family 2 subfamily C [K07413; EC 1.14.14.1]
CYP2J2 (115860479): cytochrome P450 family 2 subfamily J [K07418; EC 1.14.14.1, 1.14.14.73, 1.14.14.74, 1.14.14.75]
KRAS (115839163): (RefSeq) GTPase KRas isoform X2 [K07827]
NRAS (115859783): (RefSeq) GTPase NRas [K07828]
RAPGEF3 (115841399): Rap guanine nucleotide exchange factor 3 [K08014]
115855855: arachidonate 15-lipoxygenase (second type) / 8-lipoxygenase (S-type) [K08022; EC 1.13.11.33, 1.13.11.-]
ADCY5 (115854405): adenylate cyclase 5 [K08045; EC 4.6.1.1]
SLC18A1 (115840090): MFS transporter, DHA1 family, solute carrier family 18 (vesicular amine transporter), member A1/2 [K08155]
SLC18A2 (115843404): MFS transporter, DHA1 family, solute carrier family 18 (vesicular amine transporter), member A1/2 [K08155]
ARAF (115848988): A-Raf proto-oncogene serine/threonine-protein kinase [K08845; EC 2.7.11.1]
PTGS2 (115861843): prostaglandin-endoperoxide synthase 2 [K11987; EC 1.14.99.1]
PLA2G4B (115845254): cytosolic phospholipase A2 [K16342; EC 3.1.1.4]
PLA2G4F (115845266): cytosolic phospholipase A2 [K16342; EC 3.1.1.4]
PLA2G4D (115845280): cytosolic phospholipase A2 [K16342; EC 3.1.1.4]
PLA2G4E (115845299): cytosolic phospholipase A2 [K16342; EC 3.1.1.4]
PLA2G4A (115861842): cytosolic phospholipase A2 [K16342; EC 3.1.1.4]
PRKCB (115861107): classical protein kinase C beta type [K19662; EC 2.7.11.13]
PRKCG (115847731): classical protein kinase C gamma type [K19663; EC 2.7.11.13]
DUSP1 (132597120): dual specificity protein phosphatase 1 [K21278; EC 3.1.3.16, 3.1.3.48]

The pathway described above: Serotonergic synapse - Globicephala melas (long-finned pilot whale)
KEGG pathway gmf04726
Class: Organismal Systems > Nervous system
